# Circadian rhythm - fly - Musca domestica (house fly)
KEGG pathway mde04711
Organism: Musca domestica (house fly) (Eukaryotes > Animals > Insects > Diptera)
Derived from the reference map by orthology, which does not show that the pathway is active here.
Class: Organismal Systems > Environmental adaptation

Interactions and regulation (reference wiring, genes placed by orthology):
  The complex of dco + Bdbt phosphorylates 101890180 [PER2]/131801868 [PER2].
  101890180 [PER2]/131801868 [PER2] activates the complex of tim + dco + 101890180 [PER2]/131801868 [PER2].
  The complex of tim + dco + 101890180 [PER2]/131801868 [PER2] changes state to the complex of dco + 101890180 [PER2]/131801868 [PER2] + tim.
  The complex of dco + 101890180 [PER2]/131801868 [PER2] + tim changes state to the complex of dco + 101890180 [PER2]/131801868 [PER2].
  The complex of dco + 101890180 [PER2]/131801868 [PER2] inhibits the complex of 101898820 [ARNTL] + 101889860 [CLOCK]/131805379 [CLOCK].
  The complex of 101898820 [ARNTL] + 101889860 [CLOCK]/131805379 [CLOCK] induces expression of 101890180 [PER2]/131801868 [PER2], cwo, vri/101901572 [VRI], 101898335 [HLF]/131800531 [HLF] and tim.
  101898335 [HLF]/131800531 [HLF] induces expression of 101889860 [CLOCK]/131805379 [CLOCK] and 101898820 [ARNTL].
  vri/101901572 [VRI] represses expression of 101889860 [CLOCK]/131805379 [CLOCK] and 101898820 [ARNTL].
  tim activates the complex of tim + dco + 101890180 [PER2]/131801868 [PER2].
  The complex of Lsm12a + 101895076 [ATXN2] + 101893119 [TYF] indirectly activates 101890180 [PER2]/131801868 [PER2].
  101897532 [GSK3B] phosphorylates tim.

Genes:
  dco (101899464): discs overgrown protein kinase [K08960; EC 2.7.11.1]
  Bdbt (101888877): uncharacterized protein LOC101888877 [K27238]
  101890180: period circadian protein isoform X1 [K02633]
  131801868: period circadian protein-like isoform X1 [K02633]
  Lsm12a (101896157): LSM12 homolog A isoform X1 [K23643]
  101895076: ataxin-2 homolog [K23625]
  101893119: probable serine/threonine-protein kinase DDB_G0282963 isoform X1 [K23644]
  tim (101894072): protein timeless isoform X2 [K12074]
  101889860: circadian locomoter output cycles protein kaput [K02223; EC 2.3.1.48]
  131805379: circadian locomoter output cycles protein kaput-like isoform X1 [K02223; EC 2.3.1.48]
  101898820: protein cycle [K02296]
  cwo (101894880): transcription factor cwo isoform X1 [K27237]
  101901572: uncharacterized protein LOC101901572 [K12114]
  vri (131802003): uncharacterized protein LOC131802003 isoform X1 [K12114]
  101898335: uncharacterized protein DDB_G0283357 isoform X1 [K09057]
  131800531: hepatic leukemia factor-like [K09057]
  101897532: uncharacterized protein LOC101897532 isoform X1 [K03083; EC 2.7.11.26]
